EMBL GEMs Rhodoferax fermentans JCM 7819: Murein Recycling
Organism: Rhodoferax fermentans JCM 7819
34 reactions and 30 genes.
The model file names no subsystems; reactions are grouped by the subsystem or pathway that their identifiers have in BiGG, VMH, KEGG or MetaCyc, so a group may be only a fragment of its pathway.

- D-Alanyl-D-alanine + H2O -> 2 D-Alanine in the cytosol. D-alanine-D-alanine dipeptidase (EC 3.4.13.22), encoded by WP_078364404.1.
- H2O + Two disacharide linked murein units, pentapeptide crosslinked tetrapeptide (A2pm->D-ala) (middle of chain) -> Two linked disacharide pentapeptide and tetrapeptide murein units (uncrosslinked, middle of chain) in the periplasm. Murein D,D-endopeptidase (murein5px4p) (periplasm), encoded by WP_078364625.1 or WP_078365762.1.
- H2O + Three disacharide linked murein units (tetrapeptide crosslinked tetrapeptide (A2pm->D-ala) & tetrapeptide corsslinked tetrapeptide (A2pm->D-ala)) (middle of chain) -> Three disacharide linked murein units (tetrapeptide crosslinked tetrapeptide (A2pm->D-ala), one uncrosslinked tetrapaptide) (middle of chain) in the periplasm. Murein D,D-endopeptidase (murein4px4px4p) (periplasm), encoded by WP_078364625.1 or WP_078365762.1.
- Three disacharide linked murein units (tetrapeptide crosslinked tetrapeptide (A2pm->D-ala), one uncrosslinked tetrapaptide) (middle of chain) -> N-Acetyl-D-glucosamine(anhydrous)N-Acetylmuramyl-tetrapeptide + Two disacharide linked murein units, tetrapeptide corsslinked tetrapeptide (A2pm->D-ala) (middle of chain) in the periplasm. Murein lytic transglycosylase (murein4px4p4p) (periplasm), encoded by WP_078363381.1 or WP_078364329.1 or WP_078364666.1 or WP_078365103.1 or WP_078365821.1 or WP_078366795.1.
- N-Acetyl-D-glucosamine(anhydrous)N-Acetylmuramyl-tetrapeptide + H2O -> L-alanine-D-glutamate-meso-2,6-diaminoheptanedioate-D-alanine + N-Acetyl-D-glucosamine(anhydrous)N-Acetylmuramic acid in the periplasm. N-Acetyl-D-glucosamine(anhydrous)N-Acetylmuramyl-tetrapeptide amidase (periplasm), encoded by WP_078365943.1.
- ATP [cytosol] + H2O [cytosol] + L-alanine-D-glutamate-meso-2,6-diaminoheptanedioate-D-alanine [periplasm] -> L-alanine-D-glutamate-meso-2,6-diaminoheptanedioate-D-alanine [cytosol] + ADP [cytosol] + H+ [cytosol] + Phosphate [cytosol]. Tetrapeptide (LalaDgluMdapDala) transport via ABC system (periplasm), encoded by WP_078365164.1 and WP_078365165.1 and WP_078365166.1 and WP_078365167.1 and WP_078365168.1.
- L-alanine-D-glutamate-meso-2,6-diaminoheptanedioate-D-alanine + H2O -> L-alanine-D-glutamate-meso-2,6-diaminoheptanedioate + D-Alanine in the cytosol. Tetrapeptide L,D-carboxypeptidase, encoded by WP_078365637.1.
- L-alanine-D-glutamate-meso-2,6-diaminoheptanedioate + H2O -> Meso-2,6-Diaminoheptanedioate + L-alanine-D-glutamate in the cytosol. L-alanyl-gamma-D-glutamyl-meso-diaminopimelate hydrolase, encoded by WP_078365086.1.
- L-alanine-D-glutamate <-> L-alanine-L-glutamate in the cytosol. L-alanyl-gamma-glutamate epimerase (EC 5.1.1.20), encoded by WP_078365384.1.
- L-alanine-L-glutamate + H2O -> L-Alanine + L-Glutamate in the cytosol. L-alanyl-gamma-L-glutamate peptidase (EC 3.4.13.18), no gene assigned.
- L-alanine-D-glutamate-meso-2,6-diaminoheptanedioate + ATP + UDP-N-acetylmuramate -> ADP + H+ + Phosphate + UDP-N-acetylmuramoyl-L-alanyl-D-gamma-glutamyl-meso-2,6-diaminopimelate in the cytosol. UDP-N-acetylmuramate:L-alanyl-gamma-D-glutamyl-meso-diaminopimelate ligase, encoded by WP_078366569.1.
- L-alanine-D-glutamate-meso-2,6-diaminoheptanedioate-D-alanine + ATP + UDP-N-acetylmuramate -> ADP + H+ + Phosphate + UDP-N-acetylmuramoyl-L-alanyl-D-gamma-glutamyl-meso-2,6-diaminopimelate-D-alanine in the cytosol. UDP-N-acetylmuramate:L-alanyl-gamma-D-glutamyl-meso-diaminopimelate-D-alanine ligase, encoded by WP_078366569.1.
- H2O + UDP-N-acetylmuramoyl-L-alanyl-D-gamma-glutamyl-meso-2,6-diaminopimelate-D-alanine -> D-Alanine + UDP-N-acetylmuramoyl-L-alanyl-D-gamma-glutamyl-meso-2,6-diaminopimelate in the cytosol. UDP-N-acetylmuramoyl-L-alanyl-D-gamma-glutamyl-meso-2,6-diaminopimelate-D-alanine L,D-carboxypeptidase, encoded by WP_078365637.1.
- N-Acetyl-D-glucosamine(anhydrous)N-Acetylmuramic acid [periplasm] + H+ [periplasm] -> N-Acetyl-D-glucosamine(anhydrous)N-Acetylmuramic acid [cytosol] + H+ [cytosol]. GlcNAc-anhMurNAc transport in via proton symport (periplasm), encoded by WP_078365426.1.
- N-Acetyl-D-glucosamine(anhydrous)N-Acetylmuramic acid + H2O -> N-Acetyl-D-glucosamine + 1,6-anhydrous-N-Acetylmuramate in the cytosol. N-Acetyl-D-glucosamine(anhydrous)N-Acetylmuramyl beta -1,4-N-acetylglucosaminidase, encoded by WP_078364060.1.
- N-Acetyl-D-glucosamine + ATP -> N-Acetyl-D-glucosamine 6-phosphate + ADP + H+ in the cytosol. N-acetylglucosamine kinase (EC 2.7.1.59), no gene assigned.
- 1,6-anhydrous-N-Acetylmuramate + ATP + H2O -> N-acetylmuramate 6-phosphate + ADP + H+ in the cytosol. 1,6-anhydrous-N-Acetylmuramate kinase, encoded by WP_078367090.1.
- N-Acetyl-D-glucosamine(anhydrous)N-Acetylmuramyl-tetrapeptide [periplasm] + H+ [periplasm] -> N-Acetyl-D-glucosamine(anhydrous)N-Acetylmuramyl-tetrapeptide [cytosol] + H+ [cytosol]. GlcNAc-anhMurNAc tetrapeptide transport in via proton symport (periplasm), encoded by WP_078365426.1.
- N-Acetyl-D-glucosamine(anhydrous)N-Acetylmuramyl-tetrapeptide + H2O -> L-alanine-D-glutamate-meso-2,6-diaminoheptanedioate-D-alanine + N-Acetyl-D-glucosamine(anhydrous)N-Acetylmuramic acid in the cytosol. N-Acetyl-D-glucosamine(anhydrous)N-Acetylmuramyl-tetrapeptide amidase, encoded by WP_078366560.1.
- N-Acetyl-D-glucosamine(anhydrous)N-Acetylmuramyl-tetrapeptide + H2O -> D-Alanine + N-Acetyl-D-glucosamine(anhydrous)N-Acetylmuramyl-tripeptide in the cytosol. N-Acetyl-D-glucosamine(anhydrous)N-Acetylmuramyl-tetrapeptide L,D-carboxypeptidase, encoded by WP_078365637.1.
- N-Acetyl-D-glucosamine(anhydrous)N-Acetylmuramyl-tripeptide + H2O -> L-alanine-D-glutamate-meso-2,6-diaminoheptanedioate + N-Acetyl-D-glucosamine(anhydrous)N-Acetylmuramic acid in the cytosol. N-Acetyl-D-glucosamine(anhydrous)N-Acetylmuramyl-tripeptide amidase, encoded by WP_078366560.1.
- N-Acetyl-D-glucosamine(anhydrous)N-Acetylmuramyl-tripeptide + H2O -> N-Acetyl-D-glucosamine + 1,6-anhydrous-N-Acetylmuramyl-tripeptide in the cytosol. N-Acetyl-D-glucosamine(anhydrous)N-Acetylmuramyl-tripeptide beta -1,4-N-acetylglucosaminidase, encoded by WP_078364060.1.
- 1,6-anhydrous-N-Acetylmuramyl-tripeptide + H2O -> L-alanine-D-glutamate-meso-2,6-diaminoheptanedioate + 1,6-anhydrous-N-Acetylmuramate in the cytosol. Anhydrous-N-Acetylmuramyl-tripeptide amidase, encoded by WP_078366560.1.
- N-Acetyl-D-glucosamine(anhydrous)N-Acetylmuramyl-tetrapeptide + H2O -> N-Acetyl-D-glucosamine + 1,6-anhydrous-N-Acetylmuramyl-tetrapeptide in the cytosol. N-Acetyl-D-glucosamine(anhydrous)N-Acetylmuramyl-tetrapeptide beta -1,4-N-acetylglucosaminidase, encoded by WP_078364060.1.
- 1,6-anhydrous-N-Acetylmuramyl-tetrapeptide + H2O -> L-alanine-D-glutamate-meso-2,6-diaminoheptanedioate-D-alanine + 1,6-anhydrous-N-Acetylmuramate in the cytosol. Anhydrous-N-Acetylmuramyl-tetrapeptide amidase, encoded by WP_078366560.1.
- 1,6-anhydrous-N-Acetylmuramyl-tetrapeptide + H2O -> D-Alanine + 1,6-anhydrous-N-Acetylmuramyl-tripeptide in the cytosol. Anhydrous-N-Acetylmuramyl-tetrapeptide L,D-carboxypeptidase, encoded by WP_078365637.1.
- H2O + Two disacharide linked murein units, tetrapeptide corsslinked tetrapeptide (A2pm->D-ala) (middle of chain) -> Two linked disacharide tetrapeptide murein units (uncrosslinked, middle of chain) in the periplasm. Murein D,D-endopeptidase (murein4px4p) (periplasm), encoded by WP_078364625.1 or WP_078365762.1.
- Two linked disacharide tetrapeptide murein units (uncrosslinked, middle of chain) -> 2 N-Acetyl-D-glucosamine(anhydrous)N-Acetylmuramyl-tetrapeptide in the periplasm. Murein lytic transglycosylase (murein4p4p) (periplasm), encoded by WP_078363381.1 or WP_078364329.1 or WP_078364666.1 or WP_078365103.1 or WP_078365821.1 or WP_078366795.1.
- H2O + Two disacharide linked murein units, tripeptide crosslinked tripeptide (A2pm->A2pm) (middle of chain) -> Two linked disacharide tripeptide murein units (uncrosslinked, middle of chain) in the periplasm. Murein L,D-endopeptidase (murein3px3p) (periplasm), encoded by WP_078364082.1 or WP_078364149.1 or WP_078364875.1 or WP_078365550.1 or WP_078366470.1 or WP_078366471.1 or WP_078367089.1.
- Two linked disacharide tripeptide murein units (uncrosslinked, middle of chain) -> 2 N-Acetyl-D-glucosamine(anhydrous)N-Acetylmuramyl-tripeptide in the periplasm. Murein lytic transglycosylase (murein3p3p) (periplasm), encoded by WP_078363381.1 or WP_078364329.1 or WP_078364666.1 or WP_078365103.1 or WP_078365821.1 or WP_078366795.1.
- N-Acetyl-D-glucosamine(anhydrous)N-Acetylmuramyl-tripeptide + H2O -> L-alanine-D-glutamate-meso-2,6-diaminoheptanedioate + N-Acetyl-D-glucosamine(anhydrous)N-Acetylmuramic acid in the periplasm. N-Acetyl-D-glucosamine(anhydrous)N-Acetylmuramyl-tripeptide amidase (periplasm), encoded by WP_078365943.1.
- N-Acetyl-D-glucosamine(anhydrous)N-Acetylmuramyl-tripeptide [periplasm] + H+ [periplasm] -> N-Acetyl-D-glucosamine(anhydrous)N-Acetylmuramyl-tripeptide [cytosol] + H+ [cytosol]. GlcNAc-anhMurNAc tripeptide transport in via proton symport (periplasm), encoded by WP_078365426.1.
- H2O + Two disacharide linked murein units, pentapeptide corsslinked tripeptide (A2pm->A2pm) (middle of chain) -> Two linked disacharide pentapeptide and tripeptide murein units (uncrosslinked, middle of chain) in the periplasm. Murein L,D-endopeptidase (murein5px3p) (periplasm), encoded by WP_078364082.1 or WP_078364149.1 or WP_078364875.1 or WP_078365550.1 or WP_078366470.1 or WP_078366471.1 or WP_078367089.1.
- Two linked disacharide tetrapeptide and tripeptide murein units (uncrosslinked, middle of chain) -> N-Acetyl-D-glucosamine(anhydrous)N-Acetylmuramyl-tripeptide + N-Acetyl-D-glucosamine(anhydrous)N-Acetylmuramyl-tetrapeptide in the periplasm. Murein lytic transglycosylase (murein4p3p) (periplasm), encoded by WP_078363381.1 or WP_078364329.1 or WP_078364666.1 or WP_078365103.1 or WP_078365821.1 or WP_078366795.1.

Genes: WP_078365637.1, WP_078365164.1, WP_078365165.1, WP_078365166.1, WP_078365167.1, WP_078365168.1, WP_078366560.1, WP_078365943.1, WP_078364060.1, WP_078365426.1, WP_078364404.1, WP_078365384.1, WP_078367090.1, WP_078365086.1, WP_078364625.1, WP_078365762.1, WP_078364082.1, WP_078364149.1, WP_078364875.1, WP_078365550.1, WP_078366470.1, WP_078366471.1, WP_078367089.1, WP_078363381.1, WP_078364329.1, WP_078364666.1, WP_078365103.1, WP_078365821.1, WP_078366795.1, WP_078366569.1